Vesicle trafficking > exocytic trafficking > secretory vesicle trafficking
Aegilops tauschii, MapMan bin assignment (PLAZA 5.0)

Identifier: 22.5.3
Parent bin: Vesicle trafficking > exocytic trafficking
Child terms with annotated genes: Vesicle trafficking > exocytic trafficking > secretory vesicle trafficking > membrane trafficking factor (GFS9) (1); Vesicle trafficking > exocytic trafficking > secretory vesicle trafficking > ECHIDNA-YIP trafficking complex (4)

Vesicle trafficking > exocytic trafficking > secretory vesicle trafficking > membrane trafficking factor (GFS9) (1):
AET2Gv20608900

Vesicle trafficking > exocytic trafficking > secretory vesicle trafficking > ECHIDNA-YIP trafficking complex (4):
AET1Gv20266900, AET1Gv20654300, AET3Gv20538400, AET3Gv20845400
